Lipoic acid metabolism - Candidatus Profftella armatura DC
KEGG pathway ssdc00785
Organism: Candidatus Profftella armatura DC (Prokaryotes > Bacteria > Betaproteobacteria > Profftella)
Genes are placed on KEGG's reference pathway by orthology. The organism may not use every step.
Only part of this genome's gene assignments is listed here.
Class: Metabolism > Metabolism of cofactors and vitamins

[Pyruvate oxidation, pyruvate => acetyl-CoA (module M00307, complete in this genome)]
1. Pyruvate + Thiamin diphosphate => 2-(alpha-Hydroxyethyl)thiamine diphosphate. Pyruvate + Thiamin diphosphate <=> 2-(alpha-Hydroxyethyl)thiamine diphosphate + CO2 (R00014, EC 1.2.4.1). Catalysed by pyruvate dehydrogenase E1 component: aceE (SSDC_00900).
2. 2-(alpha-Hydroxyethyl)thiamine diphosphate + Enzyme N6-(lipoyl)lysine <=> [Dihydrolipoyllysine-residue acetyltransferase] S-acetyldihydrolipoyllysine + Thiamin diphosphate (R03270, EC 1.2.4.1). Catalysed by pyruvate dehydrogenase E1 component: aceE.
3. [Dihydrolipoyllysine-residue acetyltransferase] S-acetyldihydrolipoyllysine => Acetyl-CoA + Enzyme N6-(dihydrolipoyl)lysine. Acetyl-CoA + Enzyme N6-(dihydrolipoyl)lysine <=> CoA + [Dihydrolipoyllysine-residue acetyltransferase] S-acetyldihydrolipoyllysine (R02569, EC 2.3.1.12). Catalysed by pyruvate dehydrogenase E2 component (dihydrolipoyllysine-residue acetyltransferase): aceF (SSDC_00905).
Alternative to steps 1-3: Pyruvate => Acetyl-CoA. Pyruvate + CoA + NAD+ <=> Acetyl-CoA + CO2 + NADH + H+ (R00209, EC 1.2.1.104). Catalysed by pyruvate dehydrogenase E1 component: aceE; dihydrolipoyl dehydrogenase: odhL (SSDC_00435); pyruvate dehydrogenase E2 component (dihydrolipoyllysine-residue acetyltransferase): aceF.
4. Enzyme N6-(dihydrolipoyl)lysine <=> Enzyme N6-(lipoyl)lysine. Enzyme N6-(dihydrolipoyl)lysine + NAD+ <=> Enzyme N6-(lipoyl)lysine + NADH + H+ (R07618, EC 1.8.1.4). Catalysed by dihydrolipoyl dehydrogenase: odhL.

[Lipoic acid biosynthesis, plants and bacteria, octanoyl-ACP => dihydrolipoyl-E2/H (module M00881, complete in this genome)]
1. Octanoyl-[acp] => [Lipoyl-carrier protein E2]-N6-octanoyl-L-lysine. Octanoyl-[acp] + Lipoyl-carrier protein E2 <=> [Lipoyl-carrier protein E2]-N6-octanoyl-L-lysine + Acyl-carrier protein (R12427, EC 2.3.1.181). Catalysed by lipoyl(octanoyl) transferase: lipB (SSDC_01155).
2. [Lipoyl-carrier protein E2]-N6-octanoyl-L-lysine => Enzyme N6-(dihydrolipoyl)lysine. [Lipoyl-carrier protein E2]-N6-octanoyl-L-lysine + [Fe-S] cluster scaffold protein carrying a [4Fe-4S]2+ cluster + 2 S-Adenosyl-L-methionine + 2 Reduced [2Fe-2S] ferredoxin + 8 H+ <=> Enzyme N6-(dihydrolipoyl)lysine + [Fe-S] cluster scaffold protein + 2 Hydrogen sulfide + 4 Fe2+ + 2 L-Methionine + 2 5'-Deoxyadenosine + 2 Oxidized [2Fe-2S] ferredoxin (R12423, EC 2.8.1.8). Catalysed by lipoyl synthase: lipA (SSDC_01150).
3. From the substrate of step 1: Octanoyl-[acp] => [Glycine cleavage system H]-N6-octanoyl-L-lysine. Octanoyl-[acp] + Glycine cleavage system H <=> [Glycine cleavage system H]-N6-octanoyl-L-lysine + Acyl-carrier protein (R12428, EC 2.3.1.181). Catalysed by lipoyl(octanoyl) transferase: lipB.
4. [Glycine cleavage system H]-N6-octanoyl-L-lysine => Dihydrolipoylprotein. [Glycine cleavage system H]-N6-octanoyl-L-lysine + [Fe-S] cluster scaffold protein carrying a [4Fe-4S]2+ cluster + 2 S-Adenosyl-L-methionine + 2 Reduced [2Fe-2S] ferredoxin + 8 H+ <=> Dihydrolipoylprotein + [Fe-S] cluster scaffold protein + 2 Hydrogen sulfide + 4 Fe2+ + 2 L-Methionine + 2 5'-Deoxyadenosine + 2 Oxidized [2Fe-2S] ferredoxin (R12424, EC 2.8.1.8). Catalysed by lipoyl synthase: lipA.

[Further reactions]
Dihydrolipoylprotein <=> Lipoylprotein. Dihydrolipoylprotein + NAD+ <=> Lipoylprotein + NADH + H+ (R03815, EC 1.8.1.4). Catalysed by dihydrolipoyl dehydrogenase: odhL.
2-Oxoglutarate + Thiamin diphosphate => 3-Carboxy-1-hydroxypropyl-ThPP. 2-Oxoglutarate + Thiamin diphosphate <=> 3-Carboxy-1-hydroxypropyl-ThPP + CO2 (R00621, EC 1.2.4.2). Catalysed by 2-oxoglutarate dehydrogenase E1 component: sucA (SSDC_00425).
3-Carboxy-1-hydroxypropyl-ThPP + Enzyme N6-(lipoyl)lysine <=> [Dihydrolipoyllysine-residue succinyltransferase] S-succinyldihydrolipoyllysine + Thiamin diphosphate (R03316, EC 1.2.4.2). Catalysed by 2-oxoglutarate dehydrogenase E1 component: sucA.
[Dihydrolipoyllysine-residue succinyltransferase] S-glutaryldihydrolipoyllysine => Enzyme N6-(dihydrolipoyl)lysine + Glutaryl-CoA. Glutaryl-CoA + Enzyme N6-(dihydrolipoyl)lysine <=> CoA + [Dihydrolipoyllysine-residue succinyltransferase] S-glutaryldihydrolipoyllysine (R02571, EC 2.3.1.61). Catalysed by 2-oxoglutarate dehydrogenase E2 component (dihydrolipoamide succinyltransferase): sucB (SSDC_00430).
[Dihydrolipoyllysine-residue succinyltransferase] S-succinyldihydrolipoyllysine => Succinyl-CoA + Enzyme N6-(dihydrolipoyl)lysine. Succinyl-CoA + Enzyme N6-(dihydrolipoyl)lysine <=> CoA + [Dihydrolipoyllysine-residue succinyltransferase] S-succinyldihydrolipoyllysine (R02570, EC 2.3.1.61). Catalysed by 2-oxoglutarate dehydrogenase E2 component (dihydrolipoamide succinyltransferase): sucB.

[Modules complete in this genome]
Pyruvate oxidation, pyruvate => acetyl-CoA (M00307)
Lipoic acid biosynthesis, plants and bacteria, octanoyl-ACP => dihydrolipoyl-E2/H (M00881)
